Peroxisome - Athene cunicularia (burrowing owl)
KEGG pathway acun04146
Organism: Athene cunicularia (burrowing owl) (Eukaryotes > Animals > Birds > Strigiformes)
Derived from the reference map by orthology, which does not show that the pathway is active here.
Only part of this genome's gene assignments is listed here.
Class: Cellular Processes > Transport and catabolism

Peroxisomes are essential organelles that play a key role in redox signalling and lipid homeostasis. They contribute to many crucial metabolic processes such as fatty acid oxidation, biosynthesis of ether lipids and free radical detoxification. The biogenesis of peroxisomes starts with the early peroxins PEX3, PEX16 and PEX19 and proceeds via several steps. The import of membrane proteins into peroxisomes needs PEX19 for recognition, targeting and insertion via docking at PEX3. Matrix proteins in the cytosol are recognized by peroxisomal targeting signals (PTS) and transported to the docking complex at the peroxisomal membrane. Peroxisomes' deficiencies lead to severe and often fatal inherited peroxisomal disorders (PD). PDs are usually classified in two groups. The first group is disorders of peroxisome biogenesis which include Zellweger syndrome, and the second group is single peroxisomal enzyme deficiencies.

Interactions and regulation (reference wiring, genes placed by orthology)
- Key: -> activation, -| inhibition, => induced expression, =| repressed expression, --- binding, -+- dissociation, ..> indirect effect, -/- lost interaction, ... state change.
- PEX1 is linked to PEX6 (relation type not given)
- PEX6 is linked to PEX26 (relation type not given)
- PEX7 is linked to PEX5/PEX5L (relation type not given)
- PEX5/PEX5L is linked to PEX14 (relation type not given)
- PEX13 is linked to PEX14 (relation type not given)

Genes
- IDH1 (113482534): isocitrate dehydrogenase [K00031; EC 1.1.1.42]
- XDH (113478412): xanthine dehydrogenase/oxidase [K00106; EC 1.17.1.4, 1.17.3.2]
- ACOX3 (113479302): peroxisomal acyl-coenzyme A oxidase 3 isoform X1 [K00232; EC 1.3.3.6]
- ACOX1 (113486929): LOW QUALITY PROTEIN: peroxisomal acyl-coenzyme A oxidase 1 [K00232; EC 1.3.3.6]
- DDO (113478119): D-aspartate oxidase [K00272; EC 1.4.3.1]
- DAO (113486029): D-amino-acid oxidase isoform X1 [K00273; EC 1.4.3.3]
- PIPOX (113487051): sarcosine oxidase / L-pipecolate oxidase [K00306; EC 1.5.3.1, 1.5.3.7]
- PAOX (113481861): N1-acetylpolyamine oxidase [K00308; EC 1.5.3.13]
- PHYH (113491184): phytanoyl-CoA hydroxylase [K00477; EC 1.14.11.18]
- CRAT (113486412): carnitine O-acetyltransferase [K00624; EC 2.3.1.7]
- GNPAT (113477753): glyceronephosphate O-acyltransferase [K00649; EC 2.3.1.42]
- 113481099: acyl-coenzyme A amino acid N-acyltransferase 2-like [K00659; EC 2.3.1.65, 3.1.2.27, 3.1.2.2]
- AGPS (113482099): alkyldihydroxyacetonephosphate synthase [K00803; EC 2.5.1.26]
- AGXT (113483707): alanine-glyoxylate transaminase / serine-glyoxylate transaminase / serine-pyruvate transaminase [K00830; EC 2.6.1.44, 2.6.1.45, 2.6.1.51]
- MVK (113486254): mevalonate kinase [K00869; EC 2.7.1.36]
- HMGCLL1 (113477625): hydroxymethylglutaryl-CoA lyase [K01640; EC 4.1.3.4]
- HMGCL (113488323): hydroxymethylglutaryl-CoA lyase [K01640; EC 4.1.3.4]
- AMACR (113489625): alpha-methylacyl-CoA racemase [K01796; EC 5.1.99.4]
- ACSL1 (113479090): long-chain-fatty-acid---CoA ligase [K01897; EC 6.2.1.3]
- ACSL4 (113479917): long-chain-fatty-acid---CoA ligase [K01897; EC 6.2.1.3]
- ACSL5 (113481491): long-chain-fatty-acid---CoA ligase [K01897; EC 6.2.1.3]
- ACSL3 (113483275): long-chain-fatty-acid---CoA ligase [K01897; EC 6.2.1.3]
- ACSL6 (113485056): long-chain-fatty-acid---CoA ligase [K01897; EC 6.2.1.3]
- NUDT13 (113481913): NAD+ diphosphatase [K03426; EC 3.6.1.22]
- NUDT12 (113489858): NAD+ diphosphatase [K03426; EC 3.6.1.22]
- CAT (113481290): catalase isoform X1 [K03781; EC 1.11.1.6]
- SOD2 (113478112): superoxide dismutase [Mn], mitochondrial [K04564; EC 1.15.1.1]
- SOD1 (113479028): superoxide dismutase, Cu-Zn family [K04565; EC 1.15.1.1]
- ABCD2 (113491321): ATP-binding cassette, subfamily D (ALD), member 2 [K05676; EC 7.6.2.4]
- ABCD3 (113482769): ATP-binding cassette, subfamily D (ALD), member 3 [K05677; EC 7.6.2.4]
- ABCD4 (113480758): ATP-binding cassette sub-family D member 4 isoform X1 [K05678; EC 7.6.2.8]
- CROT (113476613): carnitine O-octanoyltransferase [K05940; EC 2.3.1.137]
- PEX2 (113476881): peroxin-2 [K06664; EC 2.3.2.27, 2.3.2.36]
- ACAA1 (113476335): acetyl-CoA acyltransferase 1 [K07513; EC 2.3.1.16]
- EHHADH (113483679): peroxisomal bifunctional enzyme [K07514; EC 4.2.1.17, 1.1.1.35, 5.3.3.8]
- PECR (113481978): peroxisomal trans-2-enoyl-CoA reductase [K07753; EC 1.3.1.38]
- EPHX2 (113478826): bifunctional epoxide hydrolase 2 [K08726; EC 3.3.2.10, 3.1.3.76]
- SCP2 (113483071): sterol carrier protein 2 [K08764; EC 2.3.1.176]
- ACOX2 (113484962): 3alpha,7alpha,12alpha-trihydroxy-5beta-cholestanoyl-CoA 24-hydroxylase [K10214; EC 1.17.99.3]
- HAO1 (113478244): (S)-2-hydroxy-acid oxidase [K11517; EC 1.1.3.15]
- HAO2 (113485895): (S)-2-hydroxy-acid oxidase [K11517; EC 1.1.3.15]
- ACOT8 (113487671): acyl-CoA thioesterase 8 [K11992; EC 3.1.2.27]
- HACL1 (113476794): 2-hydroxyacyl-CoA lyase [K12261; EC 4.1.2.63]
- HSD17B4 (113489653): (3R)-3-hydroxyacyl-CoA dehydrogenase / 3a,7a,12a-trihydroxy-5b-cholest-24-enoyl-CoA hydratase / enoyl-CoA hydratase 2 [K12405; EC 1.1.1.-, 4.2.1.107, 4.2.1.119]
- DECR2 (113485712): 2,4-dienoyl-CoA reductase [(3E)-enoyl-CoA-producing], peroxisomal [K13237; EC 1.3.1.124]
- ECI2 (113476529): Delta3-Delta2-enoyl-CoA isomerase [K13239; EC 5.3.3.8]
- NOS2 (113487234): nitric oxide synthase, inducible isoform X1 [K13241; EC 1.14.13.39]
- PRDX1 (113482956): peroxiredoxin 1 [K13279; EC 1.11.1.24]
- GSTK1 (113482233): glutathione S-transferase kappa 1 isoform X1 [K13299; EC 2.5.1.18]
- PEX16 (113480520): peroxin-16 [K13335]
- PEX3 (113477812): peroxisomal biogenesis factor 3 isoform X1 [K13336]
- PEX1 (113477425): peroxisome biogenesis factor 1 [K13338; EC 3.6.4.-]
- PEX6 (113477982): peroxisome biogenesis factor 6 [K13339; EC 3.6.4.-]
- PEX26 (113491542): peroxin-26 [K13340]
- PEX7 (113477859): peroxin-7 [K13341]
- PEX5 (113482091): peroxisomal biogenesis factor 5 isoform X1 [K13342]
- PEX5L (113483329): PEX5-related protein isoform X1 [K13342]
- PEX14 (113487894): peroxisomal membrane protein PEX14 [K13343]
- PEX13 (113477991): peroxin-13 [K13344]
- PEX12 (113487241): peroxin-12 [K13345]
- PEX10 (113487846): peroxin-10 [K13346; EC 2.3.2.27]
- PXMP4 (113487538): peroxisomal membrane protein 4 [K13350]
- PEX11A (113483997): peroxin-11A [K13351]
- 113490598: peroxin-11B [K13352]
- PEX11G (113489295): peroxin-11C [K13353]
- SLC25A17 (113491356): solute carrier family 25 (peroxisomal adenine nucleotide transporter), member 17 [K13354]
- FAR1 (113481277): alcohol-forming fatty acyl-CoA reductase [K13356; EC 1.2.1.84]
- FAR2 (113490626): alcohol-forming fatty acyl-CoA reductase [K13356; EC 1.2.1.84]
- NUDT7 (113484263): peroxisomal coenzyme A diphosphatase NUDT7 [K17879; EC 3.6.1.77]
